Organism: Novosphingobium ginsenosidimutans. Proteins placed by automatic annotation (unreviewed entries).

Sub-pathway: sirohydrochlorin from precorrin-2
Step 1 of 1: precorrin-2 dehydrogenase (EC 1.3.1.76). Genes: FRF71_02525 (A0A5B8S0T5)
  precorrin-2 + NAD(+) = sirohydrochlorin + NADH + 2 H(+) [RHEA:15613]

Not placed at a step:
Other members. Genes: cobA (FRF71_01245, A0A5B8S158)

Pathway: siroheme biosynthesis (porphyrin-containing compound metabolism) in Novosphingobium ginsenosidimutans.
